Organism: Eragrostis curvula
Source: MapMan bin assignment (PLAZA 5.0)

Group-II intron (13):
EJB05_41816, EJB05_41153, EJB05_09436, EJB05_20407, EJB05_14643, EJB05_19507, EJB05_04154, EJB05_25201, EJB05_31264, EJB05_09441, EJB05_00388, EJB05_09561, EJB05_41641

Factor (2):
EJB05_44009, EJB05_55859

Factor (1):
EJB05_24932

Factor (1):
EJB05_22474

Factor (1):
EJB05_42076

Factor (1):
EJB05_33938

MapMan bin: RNA processing > organelle machinery > pre-mRNA splicing > mitochondrial RNA splicing
Identifier: 16.11.4.2
Parent bin: RNA processing > organelle machinery > pre-mRNA splicing
Child terms with annotated genes: RNA processing > organelle machinery > pre-mRNA splicing > mitochondrial RNA splicing > group-II intron splicing (13); RNA processing > organelle machinery > pre-mRNA splicing > mitochondrial RNA splicing > splicing factor (RUG3) (2); RNA processing > organelle machinery > pre-mRNA splicing > mitochondrial RNA splicing > splicing factor (ABO5) (1); RNA processing > organelle machinery > pre-mRNA splicing > mitochondrial RNA splicing > splicing factor (MTL1) (1); RNA processing > organelle machinery > pre-mRNA splicing > mitochondrial RNA splicing > splicing factor (SLO3) (1); RNA processing > organelle machinery > pre-mRNA splicing > mitochondrial RNA splicing > splicing factor (CFM9) (1)
